D-alanine biosynthesis in Sedimentisphaera salicampi

Class: Amino-acid biosynthesis. Proteins placed by automatic annotation (unreviewed entries).

Sub-pathway: D-alanine from L-alanine
Step 1 of 1: alanine racemase (EC 5.1.1.1). Genes: alr1 (STSP1_02321, A0A1W6LQ15)
  L-alanine = D-alanine [RHEA:20249]
